L-kynurenine degradation in Salinomyces thailandicus

Class: Amino-acid degradation. Proteins placed by automatic annotation (unreviewed entries).

Sub-pathway: L-alanine and anthranilate from L-kynurenine
Step 1 of 1: kynureninase (EC 3.7.1.3). Genes: BNA5 (B0A50_04253, A0A4U0TWV4)
  L-kynurenine + H2O = anthranilate + L-alanine + H(+) [RHEA:16813]
  3-hydroxy-L-kynurenine + H2O = 3-hydroxyanthranilate + L-alanine + H(+) [RHEA:25143]
Step 1 of 1: kynureninase (EC 3.7.1.3). Genes: BNA5 (B0A50_01201, A0A4U0UBU2)
  3-hydroxy-L-kynurenine + H2O = 3-hydroxyanthranilate + L-alanine + H(+) [RHEA:25143]
  L-kynurenine + H2O = anthranilate + L-alanine + H(+) [RHEA:16813]
